fatty acid biosynthesis initiation I

Organism: Quercus lobata
Source: ValleyoakCyc enzyme list, placed on PMN pathways by enzyme name (computationally predicted pathway/genome database)

Identifier: PWY-4381
Synonyms: de novo fatty acid biosynthesis, initial reactions; fatty acid biosynthesis initiation (bacteria and plants)
Pathway class: Fatty Acid Biosynthesis Initiation
Part of: superpathway of fatty acid biosynthesis II (plant)
Linked pathways: an acetoacetyl-[acp] -> palmitate biosynthesis II (bacteria and plants) -> fatty acid elongation -- saturated; acetyl-CoA -> pyruvate decarboxylation to acetyl CoA
Evidence in the reference record: experimental

Summary (from the reference record of this pathway):
Plant fatty acids are synthesized mainly in leaf mesophyll cells, seeds, and oil-accumulating fruits. The process occurs mainly in plastids, although mitochondria are also capable of synthesizing fatty acids [PMID 14660674]. The initial condensation of an acetyl group and a malonyl group to give rise to acetoacetyl-ACP is carried out by the condensing enzyme β-ketoacyl-[acp] synthase III. This plant enzyme specifically uses a malonyl-[acp] and acetyl-CoA. There is no evidence for the existence of a other enzymes capable of using acetyl-ACP, as seen in bacteria (see superpathway of fatty acid biosynthesis initiation) [PMID 12624762]. acetyl-CoA carboxylase complex is the controlling point for the flux of carbon into lipids. It is a biotin-containing multi-enzyme complex with two activities, biotin carboxylase and carboxyl transferase, catalyzing two half reactions condensing HCO3- with acetyl-CoA to yield malonyl-CoA: 1) a [biotin carboxyl-carrier-protein dimer]-N6-biotinyl-L-lysine + hydrogen carbonate + ATP => phosphate + a [carboxyl-carrier protein dimer]-N6-carboxybiotinyl-L-lysine + ADP + H+ (biotin carboxylase) 2) acetyl-CoA + a [carboxyl-carrier protein dimer]-N6-carboxybiotinyl-L-lysine => malonyl-CoA + a [biotin carboxyl-carrier-protein dimer]-N6-biotinyl-L-lysine (carboxyl transferase) Plants generally have two isoforms of acetyl-CoA carboxylase, the heteromeric form and the homomeric form. The heteromeric form (seen here) is plastid-localized and is involved in fatty acid biosynthesis. The homomeric form is cytosolic and is involved in very-long-chain fatty acid biosynthesis and synthesis of flavonoids.

Reactions in order:
1. acetyl-CoA + a [carboxyl-carrier protein dimer]-N6-carboxybiotinyl-L-lysine => malonyl-CoA + a [biotin carboxyl-carrier-protein dimer]-N6-biotinyl-L-lysine (EC 2.1.3.15; RXN0-5055)
   no enzyme is linked to this step in the database
2. malonyl-CoA + a soluble [acyl-carrier protein] => coenzyme A + a malonyl-[acp] (EC 2.3.1.39; MALONYL-COA-ACP-TRANSACYL-RXN)
   enzyme: [acyl-carrier-protein] S-malonyltransferase, encoded by QL01P026440
3. acetyl-CoA + a malonyl-[acp] + H+ => an acetoacetyl-[acp] + coenzyme A + CO2 (EC 2.3.1.180; 2.3.1.180-RXN)
   enzyme: beta-ketoacyl-ACP synthase, encoded by QL06P053048, QL12P013407

Genes (3): EMB3147, QL06P053048, QL12P013407
